Polr1e
Organism: Mus musculus (translated from human by orthology)
Evidence: text mining, prediction, high-throughput screens or automatic expansion of pathway diagrams; not curated as such by hand
Identifier: Q8K202
Protein name: DNA-directed RNA polymerase I subunit RPA49

Text-mined or predicted regulation:
Ubtf induces transcription of Polr1e [ExTRI; PMID 8641287]
Transcription factors without a cited paper, each regulates transcription of Polr1e: Cebpa, Ctcf, E2f1, E2f4, Egr1, Esr1, Ets1, Fos, Foxa1, Hnf4a, Tfap2c [PAZAR, DoRothEA confidence D]; Znf263 [ARACNe-GTEx, PAZAR, DoRothEA confidence D]